Glyoxylate cycle in Georgenia ruanii

Class: Carbohydrate metabolism. Proteins placed by automatic annotation (unreviewed entries).

Sub-pathway: (S)-malate from isocitrate
Step 2 of 2: malate synthase (EC 2.3.3.9). Genes: aceB (GB882_03370, A0A7J9UTQ2), aceB (GB882_18035, A0A7J9V136)
  glyoxylate + acetyl-CoA + H2O = (S)-malate + CoA + H(+) [RHEA:18181]
